4 hydroxyphenylacetate catabolism in Actinomadura hibisca NBRC 15177
Subsystem of EMBL GEMs Actinomadura hibisca NBRC 15177, a genome-scale metabolic model of Actinomadura hibisca NBRC 15177. It holds 3 reactions and 4 genes.
The model file names no subsystems; reactions are grouped by the subsystem or pathway that their identifiers have in BiGG, VMH, KEGG or MetaCyc, so a group may be only a fragment of its pathway.

1. 3 4 dihydroxyphenylacetate 2 3 dioxygenase (DHPDO), EC 1.13.11.15
   O2 + 3-4-Dihydroxyphenylacetate -> H+ + 2-Hydroxy-5-carboxymethylmuconate-Semialdehyde  (cytosol)

2. 4 carboxy 2 hydroxymuconate 6 semialdehyde dehydrogenase (CMCMSAD), EC 1.2.1.60
   H2O + NAD+ + 2-Hydroxy-5-carboxymethylmuconate-Semialdehyde -> 2 H+ + NADH + 5-Carboxymethyl-2-hydroxymuconate  (cytosol)
   Genes: WP_067484465.1 or WP_067489184.1

3. 5 carboxy 2 oxohept 3 enedioate decarboxylation (OPTCCL)
   H+ + 5-Carboxy-2-oxohept-3-enedioate -> CO2 + 2-Hydroxyhepta-2-4-dienedioate  (cytosol)
   Genes: WP_067481605.1 or WP_083982735.1